One subsystem of EMBL GEMs Sporocytophaga myxococcoides DSM 11118, a genome-scale metabolic model of Sporocytophaga myxococcoides DSM 11118: 3 reactions and 6 genes.
The model file names no subsystems; reactions are grouped by the subsystem or pathway that their identifiers have in BiGG, VMH, KEGG or MetaCyc, so a group may be only a fragment of its pathway.

1. Pyruvate carboxylase, EC 6.4.1.1
   ATP + Bicarbonate + Pyruvate → ADP + H+ + Oxaloacetate + Phosphate  (cytosol)
   Genes: WP_028979662.1 or WP_028980971.1 or WP_028981414.1

2. Pyruvate dehydrogenase (dihydrolipoamide dehydrogenase) reversible, EC 1.8.1.4
   NAD+ + Dihydrolipoamide → H+ + NADH + Lipoamide  (cytosol)
   Genes: WP_028978720.1 or WP_028981845.1

3. Oxoglutarate dehydrogenase (lipoamide), EC 1.2.4.2
   2-Oxoglutarate + H+ + Lipoamide ⇌ CO2 + S Succinyldihydrolipoamide  (cytosol)
   Genes: WP_028978723.1

Subsystem: TCA cycle